Bdellovibrio sp. qaytius

Carbohydrate-active enzymes of this genome, by CAZy family (locus or protein name [GenBank protein]).
Taxonomy ID: 1916293
Lineage: cellular organisms; Bacteria; Pseudomonadati; Bdellovibrionota; Bdellovibrionia; Bdellovibrionales; Pseudobdellovibrionaceae; Bdellovibrio; unclassified Bdellovibrio
Glycoside Hydrolases (GH) in 10 proteins; GlycosylTransferases (GT) in 30 proteins; Carbohydrate Esterases (CE) in 2 proteins; Carbohydrate-Binding Modules (CBM) in 1 proteins

GH3 (1): CIK05_15230 [AZZ38094.1]
GH23 (7): CIK05_02645 [AZZ35743.1]; CIK05_14110 [AZZ37885.1]; CIK05_12045 [AZZ37493.1]; CIK05_00800 [AZZ35397.1]; CIK05_11615 [AZZ37413.1]; CIK05_03110 [AZZ35829.1]; CIK05_05410 [AZZ36250.1]
GH39 (1): CIK05_05295 [AZZ36230.1]
GHnc (1): CIK05_05140 [AZZ36201.1]
GT2 (6): CIK05_06975 [AZZ38316.1]; CIK05_07285 [AZZ36599.1]; CIK05_07660 [AZZ36668.1]; CIK05_05150 [AZZ36203.1]; CIK05_07130 [AZZ36569.1]; CIK05_08615 [AZZ36849.1]
GT4 (6): CIK05_05190 [AZZ36211.1]; CIK05_07160 [AZZ36575.1]; CIK05_05170 [AZZ36207.1]; CIK05_05145 [AZZ36202.1]; CIK05_05250 (fragment) [AZZ36222.1]; CIK05_13375 [AZZ37746.1]
GT4+CE4 (1): CIK05_09115 [AZZ36944.1]
GT9 (2): CIK05_06790 [AZZ36506.1]; CIK05_10440 [AZZ37187.1]
GT11 (1): CIK05_07115 [AZZ36566.1]
GT19 (1): CIK05_10460 (LpxB) [AZZ37191.1]
GT28 (1): CIK05_03250 (MurG) [AZZ35854.1]
GT30 (1): CIK05_06785 [AZZ36505.1]
GT51 (5): CIK05_15170 [AZZ38083.1]; CIK05_01935 [AZZ35608.1]; CIK05_15065 (MtgA) [AZZ38065.1]; CIK05_04465 [AZZ36074.1]; CIK05_13800 [AZZ37829.1]
GT119 (2): CIK05_06570 [AZZ36465.1]; CIK05_03245 (FtsW) [AZZ38275.1]
GT121 (3): CIK05_07040 [AZZ36553.1]; CIK05_05185 [AZZ36210.1]; CIK05_07185 [AZZ36580.1]
GTnc (1): CIK05_07105 (fragment) [AZZ38319.1]
CE11 (1): CIK05_06350 [AZZ36426.1]
CBM50 (1): CIK05_06405 [AZZ36435.1]